# Bacillus amyloliquefaciens N2B2

Carbohydrate-active enzymes of this genome, by CAZy family (locus or protein name [GenBank protein]).
Taxonomy ID: 1390
Lineage: cellular organisms; Bacteria; Bacillati; Bacillota; Bacilli; Caryophanales; Bacillaceae; Bacillus; Bacillus subtilis group; group; Bacillus amyloliquefaciens
Glycoside Hydrolases (GH) in 43 proteins; GlycosylTransferases (GT) in 41 proteins; Polysaccharide Lyases (PL) in 3 proteins; Carbohydrate Esterases (CE) in 9 proteins; Auxiliary Activitys (AA) in 1 proteins; Carbohydrate-Binding Modules (CBM) in 17 proteins

GH1 (4): QQW99_10025 (BglA) [WIX27496.1]; QQW99_18230 [WIX29045.1]; QQW99_06070 (LacG) [WIX30419.1]; QQW99_01515 (fragment) [WIX29569.1]
GH3 (2): QQW99_19495 (fragment) [WIX29273.1]; QQW99_00860 [WIX29444.1]
GH4 (3): QQW99_03830 (GlvA) [WIX29996.1]; QQW99_14055 (MelA) [WIX28258.1]; QQW99_18155 (LicH) [WIX29031.1]
GH5+CBM3 (1): QQW99_09135 [WIX31009.1]
GH11 (1): QQW99_17235 (XynA) [WIX28852.1]
GH13 (3): QQW99_03650 (TreC) [WIX29961.1]; QQW99_14515 [WIX28341.1]; QQW99_01280 [WIX29524.1]
GH13+CBM26 (1): QQW99_01370 [WIX29542.1]
GH16 (1): QQW99_18375 [WIX29072.1]
GH23 (2): QQW99_05435 [WIX30299.1]; QQW99_09505 [WIX27397.1]
GH26 (1): QQW99_18245 [WIX29048.1]
GH29 (1): QQW99_19510 (fragment) [WIX29275.1]
GH30 (3): QQW99_19560 (fragment) [WIX31187.1]; QQW99_09155 [WIX31013.1]; QQW99_10020 [WIX27495.1]
GH32 (3): QQW99_19135 [WIX29212.1]; QQW99_17925 [WIX28987.1]; QQW99_16240 [WIX28663.1]
GH43 (2): QQW99_13410 [WIX28133.1]; QQW99_18560 [WIX29103.1]
GH43+CBM6 (1): QQW99_09160 [WIX31014.1]
GH43+CBM91 (1): QQW99_08785 (XynB) [WIX30941.1]
GH46 (1): QQW99_15215 (CsN) [WIX28470.1]
GH51 (2): QQW99_13260 [WIX28105.1]; QQW99_13365 [WIX28125.1]
GH53 (1): QQW99_06040 [WIX30413.1]
GH68 (1): QQW99_19130 [WIX29211.1]
GH73 (3): QQW99_14405 [WIX28323.1]; QQW99_09735 [WIX27439.1]; QQW99_16790 [WIX28769.1]
GH126 (1): QQW99_01965 [WIX29653.1]
GH171 (1): QQW99_00855 [WIX29443.1]
GHnc (1): QQW99_01060 [WIX29480.1]
GT1 (3): QQW99_02645 [WIX29772.1]; QQW99_09660 [WIX27426.1]; QQW99_06125 [WIX30430.1]
GT2 (15): QQW99_10150 [WIX27517.1]; QQW99_17865 [WIX28975.1]; QQW99_06480 [WIX30495.1]; QQW99_03990 [WIX30027.1]; QQW99_16815 [WIX28774.1]; QQW99_17895 [WIX28981.1]; QQW99_03445 [WIX29925.1]; QQW99_06610 [WIX30519.1]; QQW99_16690 [WIX28749.1]; QQW99_16135 [WIX28643.1]; QQW99_03410 [WIX29918.1]; QQW99_01980 [WIX29656.1]; QQW99_16150 [WIX28646.1]; QQW99_16125 [WIX28641.1]; QQW99_16770 [WIX28765.1]
GT4 (7): QQW99_16685 [WIX28748.1]; QQW99_19060 [WIX29198.1]; QQW99_10720 (BshA) [WIX27621.1]; QQW99_16155 [WIX28647.1]; QQW99_19075 [WIX29201.1]; QQW99_16145 [WIX28645.1]; QQW99_16710 [WIX28753.1]
GT8 (1): QQW99_18100 [WIX29021.1]
GT26 (1): QQW99_16780 [WIX28767.1]
GT28 (2): QQW99_07630 (MurG) [WIX30717.1]; QQW99_10420 [WIX27566.1]
GT51 (4): QQW99_10650 [WIX27607.1]; QQW99_04795 [WIX30174.1]; QQW99_14640 [WIX28363.1]; QQW99_17650 [WIX28934.1]
GT119 (4): QQW99_07440 [WIX30680.1]; QQW99_07625 (SpovE) [WIX30716.1]; QQW99_17190 (FtsW) [WIX28843.1]; QQW99_17960 [WIX28994.1]
GT122 (1): QQW99_16140 [WIX28644.1]
GTnc (3): QQW99_17835 [WIX28969.1]; QQW99_03405 [WIX29917.1]; QQW99_03415 [WIX29919.1]
PL1 (2): QQW99_03495 [WIX29934.1]; QQW99_18485 [WIX29091.1]
PL9 (1): QQW99_16535 [WIX28719.1]
CE4 (5): QQW99_08360 [WIX30859.1]; QQW99_00785 (PdaB) [WIX29433.1]; QQW99_12450 [WIX27954.1]; QQW99_04555 [WIX30128.1]; QQW99_03755 (PdaA) [WIX29982.1]
CE7 (1): QQW99_01440 (CaH) [WIX29556.1]
CE9 (1): QQW99_16435 (NagA) [WIX28700.1]
CE14 (1): QQW99_10725 (Bshb1) [WIX27622.1]
CEnc (1): QQW99_12470 [WIX27958.1]
AA10 (1): QQW99_08865 [WIX30957.1]
CBM50 (7): QQW99_07010 [WIX31106.1]; QQW99_06235 [WIX30450.1]; QQW99_10995 [WIX27676.1]; QQW99_06435 [WIX30486.1]; QQW99_06370 [WIX30474.1]; QQW99_13035 [WIX28065.1]; QQW99_12895 (SafA) [WIX28037.1]
CBM50+CBM50 (2): QQW99_04450 [WIX30107.1]; QQW99_09535 [WIX27402.1]
CBM50+CBM50+CBM50+CBM50 (1): QQW99_09655 [WIX27425.1]
CBM50+CBM50+CBM50+CBM50+CBM50 (1): QQW99_04425 [WIX30103.1]
CBM50+CBM50+GH18 (2): QQW99_00055 [WIX31068.1]; QQW99_06660 [WIX30529.1]